Organism: Pseudomonas palleroniana. Proteins placed by automatic annotation (unreviewed entries).

Member: enoyl-CoA hydratase (EC 4.2.1.17); 3-hydroxyacyl-CoA dehydrogenase (EC 1.1.1.35); 3-hydroxybutyryl-CoA epimerase (EC 5.1.2.3); Delta(3)-Delta(2)-enoyl-CoA isomerase (EC 5.3.3.8). Genes: fadB (C9383_02755, A0A1H5GL59)
  a (3S)-3-hydroxyacyl-CoA = a (2E)-enoyl-CoA + H2O [RHEA:16105]
  a (3S)-3-hydroxyacyl-CoA + NAD(+) = a 3-oxoacyl-CoA + NADH + H(+) [RHEA:22432]
  a 4-saturated-(3S)-3-hydroxyacyl-CoA = a (3E)-enoyl-CoA + H2O [RHEA:20724]
  (3S)-3-hydroxybutanoyl-CoA = (3R)-3-hydroxybutanoyl-CoA [RHEA:21760]
  a (3E)-enoyl-CoA = a 4-saturated (2E)-enoyl-CoA [RHEA:45228]
  a (3Z)-enoyl-CoA = a 4-saturated (2E)-enoyl-CoA [RHEA:45900]
Member: long-chain-acyl-CoA dehydrogenase (EC 1.3.8.8); medium-chain acyl-CoA dehydrogenase (EC 1.3.8.7). Genes: fadE (C9383_26205, A0A1H5FNI8), C9383_05695 (A0A1H5NUH2)
  a long-chain 2,3-saturated fatty acyl-CoA + oxidized [electron-transfer flavoprotein] + H(+) = a long-chain (2E)-enoyl-CoA + reduced [electron-transfer flavoprotein] [RHEA:17721]
  a medium-chain 2,3-saturated fatty acyl-CoA + oxidized [electron-transfer flavoprotein] + H(+) = a medium-chain (2E)-enoyl-CoA + reduced [electron-transfer flavoprotein] [RHEA:14477]
Member: acetyl-CoA C-acyltransferase (EC 2.3.1.16). Genes: fadA (C9383_02750, A0A1H5GL16)
  an acyl-CoA + acetyl-CoA = a 3-oxoacyl-CoA + CoA [RHEA:21564]
Member: 3-hydroxyacyl-CoA dehydrogenase (EC 1.1.1.35). Genes: C9383_07390 (A0A1H5MQ75)
  a (3S)-3-hydroxyacyl-CoA + NAD(+) = a 3-oxoacyl-CoA + NADH + H(+) [RHEA:22432]
Other members. Genes: C9383_22320 (A0A1H5P418)

Pathway: fatty acid beta-oxidation (lipid metabolism) in Pseudomonas palleroniana.
